Pathway: Exopolysaccharide biosynthesis - Pseudoblastomonas marina
KEGG pathway bmaa00543
Organism: Pseudoblastomonas marina (Prokaryotes > Bacteria > Alphaproteobacteria > Pseudoblastomonas)
Genes are placed on KEGG's reference pathway by orthology. The organism may not use every step.
Class: Metabolism > Glycan biosynthesis and metabolism

Extracellular polysaccharides or exopolysaccharides (EPS) are diverse macromolecules synthesized by microorganisms and secreted into the surrounding environment. Major parts of biofilms for bacterial communities are formed by exopolysaccharides, such as colonic acid, alginate, Psl polysaccharide, poly-N-acetyl-glucosamine and vibrio polysaccharide. Other examples of EPSs include amylovoran and stewartan in plant-pathogenic bacteria, as well as industrially used xanthan.

Genes
epsC (T8S45_02225): serine O-acetyltransferase EpsC [K00640; EC 2.3.1.30]
T8S45_11455: hypothetical protein [K00640; EC 2.3.1.30]
T8S45_06945: acyltransferase [K16568]
T8S45_11490: acyltransferase [K25912]
